Lanosterol biosynthesis in Filobasidium floriforme

Class: Terpene metabolism. Proteins placed by automatic annotation (unreviewed entries).

Sub-pathway: lanosterol from farnesyl diphosphate
Step 1 of 3: squalene synthase (EC 2.5.1.21). Genes: FFLO_06008 (A0A8K0JLD7)
  2 (2E,6E)-farnesyl diphosphate + NADPH + H(+) = squalene + 2 diphosphate + NADP(+) [RHEA:32295]
  2 (2E,6E)-farnesyl diphosphate + NADH + H(+) = squalene + 2 diphosphate + NAD(+) [RHEA:32299]
